# Porphyrin metabolism - Indicator indicator (greater honeyguide)
KEGG pathway iin00860
Organism: Indicator indicator (greater honeyguide) (Eukaryotes > Animals > Birds > other Telluraves)
Projected from a reference pathway through KEGG orthologs, so not all of it need apply to this organism.
Only part of this genome's gene assignments is listed here.
Class: Metabolism > Metabolism of cofactors and vitamins

Heme biosynthesis, plants and bacteria, glutamate => heme (module M00121, partly present):
1. L-Glutamate => L-Glutamyl-tRNA(Glu). tRNA(Glu) + L-Glutamate + ATP <=> L-Glutamyl-tRNA(Glu) + Diphosphate + AMP (R05578, EC 6.1.1.17). Catalysed by glutamyl-tRNA synthetase: EARS2 (128974616); bifunctional glutamyl/prolyl-tRNA synthetase: EPRS1 (128975728).
2. L-Glutamyl-tRNA(Glu) => (S)-4-Amino-5-oxopentanoate. Reaction R04109.
3. (S)-4-Amino-5-oxopentanoate => 5-Aminolevulinate. Reaction R02272.
4. 5-Aminolevulinate => Porphobilinogen. 2 5-Aminolevulinate <=> Porphobilinogen + 2 H2O (R00036, EC 4.2.1.24). Catalysed by porphobilinogen synthase: ALAD (128976282).
5. Porphobilinogen => Hydroxymethylbilane. 4 Porphobilinogen + H2O <=> Hydroxymethylbilane + 4 Ammonia (R00084, EC 2.5.1.61). Catalysed by hydroxymethylbilane synthase: HMBS (128977850).
6. Hydroxymethylbilane => Uroporphyrinogen III. Hydroxymethylbilane <=> Uroporphyrinogen III + H2O (R03165, EC 4.2.1.75). Catalysed by uroporphyrinogen-III synthase: UROS (128967979).
7. Uroporphyrinogen III => Coproporphyrinogen III. Uroporphyrinogen III <=> Coproporphyrinogen III + 4 CO2 (R03197, EC 4.1.1.37). Catalysed by uroporphyrinogen decarboxylase: UROD (128969333).
8. Coproporphyrinogen III => Protoporphyrinogen IX. Coproporphyrinogen III + Oxygen <=> Protoporphyrinogen IX + 2 CO2 + 2 H2O (R03220, EC 1.3.3.3). Catalysed by coproporphyrinogen III oxidase: CPOX (128981664).
9. Protoporphyrinogen IX => Protoporphyrin. Reaction R03222 or R09489 or R12605.
10. Protoporphyrin => Heme. Reaction R00310.

Further reactions:
  Cob(II)yrinate a,c diamide => Adenosyl cobyrinate a,c diamide. 2 ATP + 2 Cob(II)yrinate a,c diamide + [Reduced NADPH---hemoprotein reductase] <=> 2 Triphosphate + 2 Adenosyl cobyrinate a,c diamide + [Oxidized NADPH---hemoprotein reductase] (R12184, EC 2.5.1.17). Catalysed by cob(I)alamin adenosyltransferase: MMAB (128975870).
  Glycine => 5-Aminolevulinate. Succinyl-CoA + Glycine <=> 5-Aminolevulinate + CoA + CO2 (R00830, EC 2.3.1.37). Catalysed by 5-aminolevulinate synthase: ALAS1 (128971669).
  Cob(I)yrinate a,c diamide => Adenosyl cobyrinate a,c diamide. Cob(I)yrinate a,c diamide + ATP <=> Adenosyl cobyrinate a,c diamide + Triphosphate (R05220, EC 2.5.1.17). Catalysed by cob(I)alamin adenosyltransferase: MMAB.
  Uroporphyrinogen I => Coproporphyrinogen I. Uroporphyrinogen I <=> Coproporphyrinogen I + 4 CO2 (R04972, EC 4.1.1.37). Catalysed by uroporphyrinogen decarboxylase: UROD.
  Heme <=> Biliverdin + Fe2+. Heme + 3 [Reduced NADPH---hemoprotein reductase] + 3 Oxygen <=> Biliverdin + CO + Fe2+ + 3 [Oxidized NADPH---hemoprotein reductase] + 3 H2O (R00311, EC 1.14.14.18). Catalysed by heme oxygenase 1: HMOX1 (128971216).
  Fe2+ => Fe3+. Oxygen + 4 Fe2+ + 4 H+ <=> 4 Fe3+ + 2 H2O (R00078, EC 1.16.3.1). Catalysed by ferritin heavy chain: 128974157; ceruloplasmin: CP (128970533); hephaestin: HEPHL1 (128967095), HEPH (128972710); frataxin: FXN (128979597).
  Biliverdin => Bilirubin. Bilirubin + NAD+ <=> Biliverdin + NADH + H+ (R02391, EC 1.3.1.24). Catalysed by biliverdin reductase: BLVRA (128969831).
  Bilirubin beta-diglucuronide => D-Urobilinogen. Bilirubin beta-diglucuronide + 2 H2O + 3 Reduced acceptor <=> D-Urobilinogen + 2 D-Glucuronate + 3 Acceptor (R04979, EC 3.2.1.31). Catalysed by beta-glucuronidase: GUSB (128976890).
  Biliverdin => Bilirubin. Bilirubin + NADP+ <=> Biliverdin + NADPH + H+ (R02393, EC 1.3.1.24). Catalysed by biliverdin reductase: BLVRA.
  Heme => Heme O. Heme + H2O + trans,trans-Farnesyl diphosphate <=> Heme O + Diphosphate (R07411, EC 2.5.1.141). Catalysed by heme o synthase: 128976609.
  Cob(I)alamin => Cobamide coenzyme. ATP + Cob(I)alamin <=> Triphosphate + Cobamide coenzyme (R01492, EC 2.5.1.17). Catalysed by cob(I)alamin adenosyltransferase: MMAB.
  Cobinamide => Adenosyl cobinamide. ATP + Cobinamide <=> Triphosphate + Adenosyl cobinamide (R07268, EC 2.5.1.17). Catalysed by cob(I)alamin adenosyltransferase: MMAB.
